# Nucleotide metabolism > purines > phosphotransfers > guanylate kinase

Organism: Amborella trichopoda
Source: MapMan bin assignment (PLAZA 5.0)

Genes assigned to this bin (2):
- ATR0332G068
- ATR0307G094

Identifier: 6.1.4.2
Parent bin: Nucleotide metabolism > purines > phosphotransfers
